Organism: Glycine max
Source: MapMan bin assignment (PLAZA 5.0)

Genes assigned to this bin (3):
- LOC100790500 (transcription initiation factor TFIID subunit 5)
- LOC100805953 (transcription initiation factor TFIID subunit 5)
- LOC100781563 (transcription initiation factor TFIID subunit 5)

MapMan bin: RNA biosynthesis > RNA polymerase II-dependent transcription > transcription co-activation > TAF module shared with SAGA/TFIId complexes > component TAF5
Identifier: 15.3.4.1.1
Parent bin: RNA biosynthesis > RNA polymerase II-dependent transcription > transcription co-activation > TAF module shared with SAGA/TFIId complexes
